MapMan bin: Nucleotide metabolism > purines > ribonucleotide (RN) anabolism > formylglycinamidine RN synthase
Species: Gossypium hirsutum
Database: MapMan bin assignment (PLAZA 5.0)
Identifier: 6.1.1.4
Parent bin: Nucleotide metabolism > purines > ribonucleotide (RN) anabolism

Genes assigned to this bin (3):
- Gohir.A06G008900
- Gohir.D04G115100
- Gohir.A04G076000
